Apoptosis - fly - Bubalus kerabau (carabao)
KEGG pathway bke04214
Organism: Bubalus kerabau (carabao) (Eukaryotes > Animals > Mammals > Artiodactyla)
The steps and any description are KEGG's general ones. This genome's genes are matched to them by orthology.
Only part of this genome's gene assignments is listed here.
Class: Cellular Processes > Cell growth and death

Apoptosis, or programmed cell death, is a critical factor in homeostasis in all multicellular organisms, playing a crucial role in removing excess unwanted cells without stimulation of an immune response. Caspases are the central components of the apoptotic response. In Drosophila, Dark promotes activation of the initiator caspase Dronc. Drosophila inhibitor of apoptosis protein 1 (DIAP1) inhibits Dronc and the effector caspases Drice and Dcp-1. RHG family proteins such as Rpr, Hid, Grim, Sickle, and Jafrac-2 promote cell death, in part by disrupting DIAP1's ability to inhibit caspase activity. Proapoptotic proteins such as caspases and RHG proteins are regulated through multiple pathways. The Drosophila steroid hormone ecdysone mediates cell death by controling the up-regulation of a number of proapoptotic genes. Cytotoxic stress such as DNA damage can activate P53, which in turn induces the expression of RHG genes. Eiger can initiate cell death through an IAP-sensitive cell death pathway via JNK signaling. Hid, a member of the RHG family, is negatively regulated by the epidermal growth factor (EGF) receptor-dependent survival signaling and positively regulated by the tumor suppressors Hippo, Salvador, and Warts.

Interactions and regulation (reference wiring, genes placed by orthology):
- ELF1/ELF2/ELF4 induces expression of CASP7.
- PRDX2/PRDX4 inhibits XIAP.
- XIAP inhibits CASP7 and TRAF4.
- CASP7 inhibits BTF3/129659099 [EGD1], EIF5 and PARP1.
- TRAF4 activates MAP3K5.
- MAP3K5 indirectly activates MAPK8/MAPK9/MAPK10.
- MAPK8/MAPK9/MAPK10 activates JUN by phosphorylation.
- JUN induces expression of DUSP10.
- DUSP10 inhibits MAPK8/MAPK9/MAPK10.
- EIF2AK3 activates ATF4/129630924 [ATF4].
- ATF4/129630924 [ATF4] inhibits and represses expression of XIAP.
- HTRA2 inhibits XIAP.
- CASP8 activates CASP7.
- EGFR activates KRAS.
- KRAS activates BRAF.
- BRAF activates MAPK1/MAPK3.
- The complex of SAV1 + LATS1/LATS2 inhibits and represses expression of XIAP.
- ATM activates TP63.
- ATR activates TP63.
- TRAF6 activates the complex of TAB2 + MAP3K7.
- MAP3K7 activates MAP2K7 by phosphorylation.
- MAP2K7 activates MAPK8/MAPK9/MAPK10 by phosphorylation.

Genes:
- BTF3 (129632911): nascent polypeptide-associated complex subunit beta [K01527]
- 129659099: nascent polypeptide-associated complex subunit beta [K01527]
- APAF1 (129649230): apoptotic protease-activating factor [K02084]
- TRAF6 (129629321): TNF receptor-associated factor 6 [K03175; EC 2.3.2.27]
- EIF5 (129634483): translation initiation factor 5 [K03262]
- PRDX2 (129625290): peroxiredoxin 2/4 [K03386; EC 1.11.1.24]
- PRDX4 (129639320): peroxiredoxin 2/4 [K03386; EC 1.11.1.24]
- EGFR (129634993): epidermal growth factor receptor [K04361; EC 2.7.10.1]
- BRAF (129659580): B-Raf proto-oncogene serine/threonine-protein kinase [K04365; EC 2.7.11.1]
- MAPK1 (129629641): mitogen-activated protein kinase 1/3 [K04371; EC 2.7.11.24]
- MAPK3 (129637806): mitogen-activated protein kinase 1/3 [K04371; EC 2.7.11.24]
- 129630924: cyclic AMP-dependent transcription factor ATF-4 [K04374]
- ATF4 (129642326): cyclic AMP-dependent transcription factor ATF-4 [K04374]
- CASP7 (129636644): caspase 7 [K04397; EC 3.4.22.60]
- CASP8 (129646629): caspase 8 [K04398; EC 3.4.22.61]
- TAB2 (129620132): TAK1-binding protein 2 [K04404]
- MAP3K5 (129620053): mitogen-activated protein kinase kinase kinase 5 [K04426; EC 2.7.11.25]
- MAP3K7 (129619945): mitogen-activated protein kinase kinase kinase 7 [K04427; EC 2.7.11.25]
- MAP2K7 (129626534): mitogen-activated protein kinase kinase 7 [K04431; EC 2.7.12.2]
- MAPK8 (129621619): mitogen-activated protein kinase 8/9/10 (c-Jun N-terminal kinase) [K04440; EC 2.7.11.24]
- MAPK9 (129622338): mitogen-activated protein kinase 8/9/10 (c-Jun N-terminal kinase) [K04440; EC 2.7.11.24]
- MAPK10 (129658072): mitogen-activated protein kinase 8/9/10 (c-Jun N-terminal kinase) [K04440; EC 2.7.11.24]
- JUN (129655379): transcription factor AP-1 [K04448]
- XIAP (129639895): E3 ubiquitin-protein ligase XIAP [K04725; EC 2.3.2.27]
- AIFM1 (129638873): apoptosis-inducing factor 1 [K04727; EC 1.-.-.-]
- ATM (129628377): serine-protein kinase ATM [K04728; EC 2.7.11.1]
- MFN2 (129653038): mitofusin 2 [K06030; EC 3.6.5.-]
- ATR (129644091): serine/threonine-protein kinase ATR [K06640; EC 2.7.11.1]
- KRAS (129646279): GTPase KRas [K07827]
- RHOT1 (129649610): mitochondrial Rho GTPase 1 [K07870; EC 3.6.5.-]
- HTRA2 (129622828): HtrA serine peptidase 2 [K08669; EC 3.4.21.108]
- LATS1 (129620138): serine/threonine-protein kinase LATS1/2 [K08791; EC 2.7.11.1]
- LATS2 (129624529): serine/threonine-protein kinase LATS1/2 [K08791; EC 2.7.11.1]
- EIF2AK3 (129623161): eukaryotic translation initiation factor 2-alpha kinase 3 [K08860; EC 2.7.11.1]
- ELF1 (129624280): E74-like factor 1/2/4 [K09428]
- ELF2 (129629691): E74-like factor 1/2/4 [K09428]
- ELF4 (129638835): E74-like factor 1/2/4 [K09428]
- TRAF4 (129649560): TNF receptor-associated factor 4 [K09848]
- TP63 (129643722): tumor protein p63 [K10149]
- BIRC6 (129622902): baculoviral IAP repeat-containing protein 6 (apollon) [K10586; EC 2.3.2.23]
- SAV1 (129621314): scaffold protein salvador [K16686]
- DNM1L (129646859): dynamin 1-like protein [K17065; EC 3.6.5.5]
- DUSP10 (129652870): dual specificity protein phosphatase 10 [K20216; EC 3.1.3.16, 3.1.3.48]
- PARP1 (129652919): poly [ADP-ribose] polymerase 1 [K24070; EC 2.4.2.30]
